Predicted complex CCDC85B-CCDC85C-CNST-KIF18A and others
Organism: Homo sapiens
Complex Portal accession: CPX-24142

Components:
- CCDC85C (Coiled-coil domain-containing protein 85C, UniProt A6NKD9)
- PPP1R11 (E3 ubiquitin-protein ligase PPP1R11, UniProt O60927)
- RASSF7 (Ras association domain-containing protein 7, UniProt Q02833)
- PPP1R8 (Nuclear inhibitor of protein phosphatase 1, UniProt Q12972)
- CCDC85B (Coiled-coil domain-containing protein 85B, UniProt Q15834)
- RASIP1 (Ras-interacting protein 1, UniProt Q5U651)
- PPP1R18 (Phostensin, UniProt Q6NYC8)
- CNST (Consortin, UniProt Q6PJW8)
- ZFYVE16 (Zinc finger FYVE domain-containing protein 16, UniProt Q7Z3T8)
- LMTK2 (Serine/threonine-protein kinase LMTK2, UniProt Q8IWU2)
- KIF18A (Kinesin-like protein KIF18A, UniProt Q8NI77)
- PPP1R13B (Apoptosis-stimulating of p53 protein 1, UniProt Q96KQ4)

hu.MAP: huMAP3_10901.1
Evidence: machine learning method evidence used in automatic assertion (ECO:0008004)